Glyma.11G036400 targets (part 2 of 2)
Glycine max, PlantRegMap

Method: promoter motif matches that lie in conserved elements or pass the FunTFBS conservation filter

Targets with a motif in a conserved element, continued:
Glyma.15G260400 Glyma.06G093700 Glyma.18G001300 Glyma.16G080300 Glyma.08G279500 Glyma.11G028900 Glyma.08G287800 Glyma.15G226200 Glyma.07G195000 Glyma.03G149100 Glyma.04G041900 Glyma.09G050800 Glyma.04G092000 Glyma.08G034900 Glyma.17G206000 Glyma.16G214400 Glyma.13G327500 Glyma.06G275200 Glyma.07G070000 Glyma.20G194300 Glyma.07G041500 Glyma.07G082200 Glyma.14G070900 Glyma.02G305300 Glyma.09G154100
Glyma.05G009000 Glyma.07G117700 Glyma.03G063000 Glyma.05G026200 Glyma.20G233300 Glyma.04G210000 Glyma.05G023400 Glyma.12G216300 Glyma.03G015500 Glyma.01G045100 Glyma.03G056300 Glyma.13G284700 Glyma.12G230300 Glyma.04G168500 Glyma.15G256500 Glyma.16G066200 Glyma.12G025200 Glyma.15G136400 Glyma.11G106900 Glyma.15G034000 Glyma.02G239400 Glyma.01G031200 Glyma.06G029600 Glyma.09G269900 Glyma.02G006400
Glyma.13G100100 Glyma.20G086400 Glyma.11G051300 Glyma.11G172200 Glyma.01G245100 Glyma.05G120500 Glyma.06G309300 Glyma.15G150800 Glyma.06G313300 Glyma.08G056700 Glyma.06G299300 Glyma.04G084400 Glyma.12G151300 Glyma.10G203800 Glyma.09G049600 Glyma.03G139800 Glyma.15G272900 Glyma.19G247400 Glyma.05G184000 Glyma.04G043700 Glyma.02G053900 Glyma.12G011100 Glyma.10G177200 Glyma.19G059500 Glyma.20G115000
Glyma.07G242600 Glyma.20G186800 Glyma.11G079700 Glyma.03G059700 Glyma.01G213500 Glyma.09G272600 Glyma.13G308100 Glyma.12G235700 Glyma.16G000100 Glyma.06G147800 Glyma.16G150000 Glyma.16G177100 Glyma.17G180500 Glyma.11G211300 Glyma.08G113200 Glyma.07G041100 Glyma.06G001000 Glyma.17G059800 Glyma.09G135400 Glyma.14G197400 Glyma.19G046300 Glyma.16G150800 Glyma.07G041600 Glyma.15G011100 Glyma.16G086600
Glyma.08G009400 Glyma.06G055600 Glyma.15G047200 Glyma.05G031000 Glyma.14G076700 Glyma.19G206800 Glyma.08G274400 Glyma.13G298100 Glyma.20G190100 Glyma.02G140200 Glyma.09G212100 Glyma.18G246600 Glyma.18G014700 Glyma.09G127100 Glyma.08G226900 Glyma.07G011200 Glyma.15G201900 Glyma.01G092700 Glyma.13G239200 Glyma.01G228400 Glyma.04G023500 Glyma.20G016300 Glyma.05G064500 Glyma.11G046400 Glyma.06G127500
Glyma.15G200200 Glyma.06G150800 Glyma.08G124600 Glyma.13G124900 Glyma.20G039600 Glyma.15G225600 Glyma.17G236500 Glyma.13G091900 Glyma.18G172200 Glyma.06G021100 Glyma.10G123900 Glyma.09G031800 Glyma.09G059100 Glyma.18G006100 Glyma.U044900 Glyma.19G132200 Glyma.05G228000 Glyma.12G010300 Glyma.19G006700 Glyma.02G200400 Glyma.12G206400 Glyma.16G025000 Glyma.15G095200 Glyma.12G002300 Glyma.14G164200
Glyma.05G169000 Glyma.12G240400 Glyma.04G120400 Glyma.16G010100 Glyma.07G092500 Glyma.07G030600 Glyma.03G119000 Glyma.17G224800 Glyma.08G344900 Glyma.02G034600 Glyma.05G223800 Glyma.19G079900 Glyma.01G158300 Glyma.13G016300 Glyma.11G247100 Glyma.07G207600 Glyma.13G117300 Glyma.10G082900 Glyma.04G016400 Glyma.09G286200 Glyma.06G109500 Glyma.02G001600 Glyma.01G244700 Glyma.11G068000 Glyma.18G267600
Glyma.17G063600 Glyma.05G176200 Glyma.08G122500 Glyma.20G136400 Glyma.08G366800 Glyma.16G201500 Glyma.19G093200 Glyma.07G043200 Glyma.06G025500 Glyma.02G255100 Glyma.12G076900 Glyma.15G064600 Glyma.12G139700 Glyma.13G241700 Glyma.07G147400 Glyma.08G131300 Glyma.10G026800 Glyma.09G158200 Glyma.01G010600 Glyma.15G047400 Glyma.20G097200 Glyma.10G285300 Glyma.07G211500 Glyma.03G084300 Glyma.20G199700
Glyma.19G158800 Glyma.04G010500 Glyma.20G077700 Glyma.13G110900 Glyma.02G255600 Glyma.01G243600 Glyma.10G220700 Glyma.12G225400 Glyma.16G090500 Glyma.18G215000 Glyma.07G045800 Glyma.18G248600 Glyma.14G121500 Glyma.07G124700 Glyma.10G292200 Glyma.06G051200 Glyma.14G025300 Glyma.02G132400 Glyma.07G032500 Glyma.08G049500 Glyma.14G175900 Glyma.13G258400 Glyma.19G096900 Glyma.15G157900 Glyma.06G283600
Glyma.17G002400 Glyma.09G183700 Glyma.05G210500 Glyma.19G140400 Glyma.13G358500 Glyma.11G085700 Glyma.20G171400 Glyma.09G006600 Glyma.04G075500 Glyma.10G277700 Glyma.13G012200 Glyma.08G139800 Glyma.13G022700 Glyma.04G091900 Glyma.20G020600 Glyma.06G068200 Glyma.07G080300 Glyma.12G063100 Glyma.16G187000 Glyma.03G149800 Glyma.09G130100 Glyma.19G245200 Glyma.06G257800 Glyma.01G173300 Glyma.11G088800
Glyma.06G005300 Glyma.03G142500 Glyma.13G199300 Glyma.10G011800 Glyma.11G074800 Glyma.13G196300 Glyma.13G131800 Glyma.18G219400 Glyma.06G311500 Glyma.09G005500 Glyma.12G032700 Glyma.11G190100 Glyma.19G112300 Glyma.03G082000 Glyma.03G198200 Glyma.02G089400 Glyma.02G062300 Glyma.10G136100 Glyma.06G178000 Glyma.U038700 Glyma.08G107900 Glyma.09G184500 Glyma.06G230200 Glyma.19G004000 Glyma.15G245200
Glyma.13G223700 Glyma.13G343100 Glyma.04G157100 Glyma.03G078800 Glyma.08G072900 Glyma.18G146400 Glyma.02G115400 Glyma.13G144200 Glyma.05G195300 Glyma.17G186100 Glyma.11G139500 Glyma.18G021900 Glyma.17G149200 Glyma.09G240900 Glyma.05G241000 Glyma.14G073100 Glyma.04G213900 Glyma.15G158300 Glyma.U018500 Glyma.05G002300 Glyma.20G103700 Glyma.06G101500 Glyma.09G016600 Glyma.01G116400 Glyma.10G110800
Glyma.04G218900 Glyma.09G052000 Glyma.20G061800 Glyma.16G160400 Glyma.10G153000 Glyma.13G272600 Glyma.17G259300 Glyma.10G111800 Glyma.10G003400 Glyma.20G100900 Glyma.11G089500 Glyma.10G048900 Glyma.11G164300 Glyma.13G020800 Glyma.13G206100 Glyma.20G223900 Glyma.07G212100 Glyma.14G222100 Glyma.19G091700 Glyma.20G160000 Glyma.20G045900 Glyma.16G052600 Glyma.U018600 Glyma.13G131300 Glyma.03G197000
Glyma.15G002900 Glyma.15G053300 Glyma.09G210500 Glyma.19G108000 Glyma.16G013300 Glyma.08G232600 Glyma.13G119400 Glyma.18G258800 Glyma.12G025100 Glyma.08G333700 Glyma.09G069700 Glyma.13G011300 Glyma.19G139000 Glyma.17G094200 Glyma.09G006300 Glyma.05G153300 Glyma.08G354200 Glyma.01G130600 Glyma.08G238300 Glyma.07G126800 Glyma.17G170000 Glyma.10G027000 Glyma.14G013400 Glyma.12G218100 Glyma.19G100900
Glyma.13G012100 Glyma.18G066500 Glyma.09G242700 Glyma.19G046600 Glyma.05G007700 Glyma.03G188000 Glyma.18G137700 Glyma.19G106100 Glyma.04G208300 Glyma.20G019500 Glyma.14G123000 Glyma.06G116700 Glyma.08G231400 Glyma.13G118600 Glyma.10G213800 Glyma.14G045400 Glyma.07G215000 Glyma.13G293300 Glyma.11G170300 Glyma.17G182000 Glyma.12G099800 Glyma.03G051900 Glyma.18G296900 Glyma.13G316800 Glyma.06G143200
Glyma.03G065800 Glyma.12G106400 Glyma.07G221700 Glyma.07G062800 Glyma.02G211200 Glyma.06G156000 Glyma.04G055600 Glyma.10G159900 Glyma.19G131000 Glyma.08G271400 Glyma.20G230100 Glyma.16G149500 Glyma.13G214400 Glyma.01G245000 Glyma.06G311400 Glyma.16G052500 Glyma.18G124800 Glyma.13G048600 Glyma.13G050300 Glyma.19G196200 Glyma.08G047700 Glyma.20G054300 Glyma.10G242900 Glyma.13G249600 Glyma.18G062500
Glyma.10G295900 Glyma.20G155300 Glyma.16G114000 Glyma.08G040800 Glyma.04G097100 Glyma.06G164900 Glyma.15G177800 Glyma.08G335500 Glyma.07G071300 Glyma.13G280000 Glyma.10G081900 Glyma.03G046400 Glyma.13G021800 Glyma.04G081900 Glyma.02G013900 Glyma.14G180100 Glyma.13G013700 Glyma.10G228500 Glyma.14G154600 Glyma.18G088400 Glyma.10G275700 Glyma.13G211000 Glyma.13G113300 Glyma.04G240800 Glyma.15G163600
Glyma.17G107400 Glyma.07G202500 Glyma.08G334700 Glyma.18G063000 Glyma.19G146300 Glyma.10G261400 Glyma.03G247400 Glyma.03G234800 Glyma.12G075200 Glyma.01G229400 Glyma.05G156200 Glyma.13G020300 Glyma.15G266600 Glyma.05G107500 Glyma.02G208200 Glyma.04G008100 Glyma.20G070400 Glyma.02G195900 Glyma.14G167500 Glyma.12G001600 Glyma.11G139000 Glyma.13G254500 Glyma.19G049400 Glyma.18G073900 Glyma.04G178600
Glyma.08G235800 Glyma.15G165400 Glyma.19G167100 Glyma.20G187700 Glyma.01G201200 Glyma.05G219900 Glyma.04G217300 Glyma.13G159400 Glyma.07G001700 Glyma.14G190500 Glyma.16G216700 Glyma.14G172300 Glyma.09G133600 Glyma.01G123300 Glyma.13G334400 Glyma.14G063400 Glyma.14G040400 Glyma.18G108100 Glyma.10G093900 Glyma.10G027400 Glyma.19G025700 Glyma.17G005900 Glyma.16G128800 Glyma.06G018700 Glyma.09G168300
Glyma.10G219800 Glyma.08G049300 Glyma.03G175300 Glyma.13G103100 Glyma.16G129800 Glyma.16G080200 Glyma.04G045600 Glyma.14G166500 Glyma.20G176500 Glyma.08G155900 Glyma.14G001800 Glyma.18G188800 Glyma.20G188500 Glyma.18G257400 Glyma.16G114100 Glyma.08G206700 Glyma.03G002400 Glyma.17G108500 Glyma.12G074300 Glyma.17G211700 Glyma.15G005900 Glyma.05G106200 Glyma.06G136800 Glyma.16G189800 Glyma.02G214700
Glyma.14G087900 Glyma.06G040600 Glyma.04G206200 Glyma.09G194600 Glyma.20G203600 Glyma.15G179300 Glyma.03G161600 Glyma.11G086900 Glyma.01G094600 Glyma.17G078100 Glyma.12G038000 Glyma.20G115200 Glyma.08G059400 Glyma.16G210700 Glyma.19G160400 Glyma.03G017100 Glyma.03G106200 Glyma.11G177400 Glyma.17G155500 Glyma.04G089200 Glyma.15G198900 Glyma.06G186200 Glyma.20G224300 Glyma.01G240200 Glyma.10G230800
Glyma.03G128600 Glyma.07G226100 Glyma.01G028200 Glyma.02G013100 Glyma.11G034700 Glyma.07G204400 Glyma.09G014800 Glyma.09G200500 Glyma.13G060800 Glyma.09G052500 Glyma.14G008800 Glyma.02G248600 Glyma.15G080100 Glyma.07G167700 Glyma.13G227500 Glyma.05G020000 Glyma.05G143200 Glyma.20G035100 Glyma.04G108600 Glyma.11G111800 Glyma.06G069500 Glyma.02G085300 Glyma.11G044500 Glyma.03G106400 Glyma.06G263800
Glyma.16G134400 Glyma.01G038800 Glyma.20G175500 Glyma.04G123500 Glyma.20G170000 Glyma.18G263000 Glyma.08G294800 Glyma.02G066100 Glyma.14G178800 Glyma.13G003800 Glyma.19G046800 Glyma.01G225600 Glyma.17G006600 Glyma.16G179800 Glyma.11G257000 Glyma.18G047400 Glyma.15G156400 Glyma.03G195900 Glyma.06G166200 Glyma.02G216100 Glyma.15G123300 Glyma.15G208000 Glyma.10G158000 Glyma.18G183300 Glyma.14G143600
Glyma.19G119600 Glyma.13G258300 Glyma.12G027400 Glyma.17G207200 Glyma.05G060600 Glyma.04G174500 Glyma.13G182700 Glyma.12G206300 Glyma.03G264000 Glyma.07G169200 Glyma.07G190100 Glyma.20G159200 Glyma.06G001300 Glyma.06G304400 Glyma.15G075700 Glyma.06G175500 Glyma.19G060100 Glyma.17G067600 Glyma.16G004100 Glyma.18G123400 Glyma.05G143000 Glyma.02G094800 Glyma.09G039600 Glyma.06G007900 Glyma.10G055400
Glyma.20G128400 Glyma.12G115700 Glyma.20G165800 Glyma.15G241700 Glyma.13G011200 Glyma.10G132200 Glyma.06G291600 Glyma.15G148900 Glyma.08G334300 Glyma.08G089700 Glyma.17G010100 Glyma.04G095900 Glyma.02G224400 Glyma.05G116600 Glyma.13G245900 Glyma.15G043000 Glyma.11G159000 Glyma.18G066100 Glyma.02G170100 Glyma.16G134700 Glyma.11G162300 Glyma.15G190500 Glyma.05G189600 Glyma.16G093300 Glyma.01G095300
Glyma.07G005000 Glyma.05G148900 Glyma.07G099100 Glyma.02G311400 Glyma.12G076500 Glyma.04G043400 Glyma.07G042300 Glyma.09G042700 Glyma.06G031400 Glyma.07G091300 Glyma.10G014100 Glyma.13G325200 Glyma.03G254400 Glyma.01G167800 Glyma.20G019400 Glyma.15G225100 Glyma.10G041500 Glyma.09G137100 Glyma.02G094400 Glyma.08G270800 Glyma.17G040800 Glyma.10G163300 Glyma.02G129000 Glyma.13G288600 Glyma.17G058400
Glyma.18G036300 Glyma.04G089300 Glyma.04G138500 Glyma.02G106400 Glyma.08G317400 Glyma.05G190400 Glyma.16G155000 Glyma.08G035700 Glyma.10G219900 Glyma.10G020500 Glyma.12G173000 Glyma.04G025500 Glyma.11G215700 Glyma.05G132900 Glyma.08G139100 Glyma.15G006700 Glyma.08G107100 Glyma.16G208000 Glyma.09G165900 Glyma.07G135700 Glyma.18G072600 Glyma.10G009200 Glyma.02G184000 Glyma.04G053900 Glyma.11G043300
Glyma.07G019600 Glyma.15G071700 Glyma.06G165800 Glyma.13G215400 Glyma.14G106900 Glyma.17G142900 Glyma.14G010400 Glyma.02G004000 Glyma.18G014300 Glyma.18G007800 Glyma.12G169900 Glyma.05G077800 Glyma.20G188000 Glyma.18G155900 Glyma.08G034000 Glyma.08G322500 Glyma.13G330600 Glyma.02G001900 Glyma.10G261600 Glyma.18G008600 Glyma.02G056800 Glyma.08G263800 Glyma.07G243000 Glyma.15G150300 Glyma.11G086300
Glyma.08G240900 Glyma.04G203700 Glyma.04G199300 Glyma.05G088600 Glyma.05G032400 Glyma.18G288200 Glyma.06G291500 Glyma.03G005900 Glyma.02G243900 Glyma.02G037700 Glyma.01G079700 Glyma.06G253800 Glyma.01G078400 Glyma.04G053100 Glyma.04G087300 Glyma.11G133200 Glyma.18G050400 Glyma.06G093800 Glyma.19G130300 Glyma.20G065400 Glyma.03G120400 Glyma.03G195500 Glyma.05G083200 Glyma.19G009600 Glyma.01G122300
Glyma.14G061600 Glyma.09G271600 Glyma.07G081600 Glyma.02G183100 Glyma.14G177000 Glyma.15G107700 Glyma.02G185400 Glyma.11G229300 Glyma.15G158100 Glyma.11G250400 Glyma.11G210800 Glyma.11G136400 Glyma.08G234200 Glyma.08G299400 Glyma.19G161200 Glyma.09G143100 Glyma.04G217700 Glyma.17G125500 Glyma.07G131800 Glyma.18G127300 Glyma.13G367400 Glyma.10G036200 Glyma.12G089400 Glyma.15G081200 Glyma.15G001100
Glyma.14G220400 Glyma.04G184700 Glyma.10G235100 Glyma.13G292200 Glyma.07G037400 Glyma.02G148000 Glyma.04G039500 Glyma.11G003300 Glyma.06G122600 Glyma.01G066600 Glyma.18G112500 Glyma.13G147300 Glyma.02G049700 Glyma.17G179000 Glyma.10G095400 Glyma.08G333800 Glyma.18G238400 Glyma.16G114700 Glyma.18G134000 Glyma.13G217700 Glyma.10G038500 Glyma.08G225600 Glyma.19G242400 Glyma.02G072000 Glyma.01G228300
Glyma.09G108500 Glyma.06G324200 Glyma.12G084200 Glyma.05G241800 Glyma.10G046300 Glyma.16G075600 Glyma.19G232900 Glyma.11G094800 Glyma.04G062800 Glyma.06G150900 Glyma.17G209300 Glyma.13G053300 Glyma.20G043200 Glyma.16G083400 Glyma.11G200100 Glyma.13G055200 Glyma.01G194800 Glyma.19G089700 Glyma.05G006300 Glyma.02G003700 Glyma.07G127400 Glyma.16G086400 Glyma.17G048000 Glyma.03G013200 Glyma.09G254600
Glyma.09G283000 Glyma.09G271200 Glyma.05G096300 Glyma.04G254000 Glyma.06G052100 Glyma.11G230200 Glyma.07G141600 Glyma.13G227900 Glyma.03G138600 Glyma.01G192600 Glyma.05G104800 Glyma.01G115000 Glyma.15G101600 Glyma.15G097700 Glyma.11G115000 Glyma.15G033800 Glyma.16G022800 Glyma.13G311000 Glyma.11G149900 Glyma.12G096600 Glyma.19G043600 Glyma.13G344600 Glyma.U030600 Glyma.01G190300 Glyma.02G291900
Glyma.19G087800 Glyma.05G026600 Glyma.20G236900 Glyma.01G041600 Glyma.08G211700 Glyma.02G132600 Glyma.18G090000 Glyma.12G179900 Glyma.02G182300 Glyma.01G039400 Glyma.16G134600 Glyma.06G275700 Glyma.18G189100 Glyma.14G096400 Glyma.13G011600 Glyma.18G050100 Glyma.08G206600 Glyma.13G094400 Glyma.17G103900 Glyma.13G101300 Glyma.16G163000 Glyma.02G019200 Glyma.07G104800 Glyma.11G130900 Glyma.01G115900
Glyma.11G036800 Glyma.12G179100 Glyma.02G157000 Glyma.09G282900 Glyma.01G195400 Glyma.09G080900 Glyma.11G050200 Glyma.06G034300 Glyma.03G198900 Glyma.03G048000 Glyma.17G096000 Glyma.15G163800 Glyma.13G339900 Glyma.19G100500 Glyma.16G204700 Glyma.07G204500 Glyma.07G017500 Glyma.04G236800 Glyma.03G169400 Glyma.08G299200 Glyma.15G127200 Glyma.18G133300 Glyma.04G140300 Glyma.15G245500 Glyma.06G009700
Glyma.02G202600 Glyma.08G290800 Glyma.20G130700 Glyma.19G060800 Glyma.02G251600 Glyma.11G231600 Glyma.01G071300 Glyma.03G140000 Glyma.01G022000 Glyma.02G143100 Glyma.12G038600 Glyma.01G014700 Glyma.19G152500 Glyma.04G138600 Glyma.09G121900 Glyma.19G037600 Glyma.01G213000 Glyma.05G081300 Glyma.11G000400 Glyma.11G171400 Glyma.07G010300 Glyma.10G044200 Glyma.08G002900 Glyma.13G334900 Glyma.11G164400
Glyma.16G073100 Glyma.14G007500 Glyma.17G097200 Glyma.11G203700 Glyma.12G057700 Glyma.19G228000 Glyma.08G218900 Glyma.08G239500 Glyma.20G094700 Glyma.18G024200 Glyma.19G077600 Glyma.02G205400 Glyma.03G188800 Glyma.04G001600 Glyma.07G237600 Glyma.10G109000 Glyma.13G279100 Glyma.09G172500 Glyma.14G106200 Glyma.08G347600 Glyma.18G091000 Glyma.11G034800 Glyma.17G136600 Glyma.09G195800 Glyma.02G257900
Glyma.03G135700 Glyma.06G116800 Glyma.03G249500 Glyma.04G038300 Glyma.06G170600 Glyma.15G057700 Glyma.05G166600 Glyma.04G223400 Glyma.15G111000 Glyma.16G139600 Glyma.13G041700 Glyma.12G221400 Glyma.15G132500 Glyma.10G248000 Glyma.04G066200 Glyma.06G040800 Glyma.02G203300 Glyma.02G109500 Glyma.15G246400 Glyma.10G246300 Glyma.19G042700 Glyma.14G097900 Glyma.15G056500 Glyma.U039600 Glyma.19G016900
Glyma.20G200100 Glyma.04G210200 Glyma.20G087500 Glyma.10G032600 Glyma.08G304700 Glyma.07G157000 Glyma.06G055000 Glyma.09G102900 Glyma.04G236500 Glyma.09G147300 Glyma.01G035000 Glyma.18G106800 Glyma.14G118500 Glyma.15G206800 Glyma.09G044200 Glyma.09G207400 Glyma.20G032700 Glyma.11G064500 Glyma.15G065800 Glyma.10G256400 Glyma.08G044600 Glyma.05G159500 Glyma.09G274300 Glyma.05G172900 Glyma.17G164800
Glyma.05G207000 Glyma.10G167900 Glyma.01G147900 Glyma.19G127700 Glyma.08G139000 Glyma.07G202200 Glyma.16G017400 Glyma.14G104800 Glyma.10G048300 Glyma.04G066400 Glyma.10G044700 Glyma.17G096900 Glyma.14G190200 Glyma.17G153100 Glyma.03G060300 Glyma.20G172500 Glyma.01G082400 Glyma.10G200500 Glyma.11G066900 Glyma.13G111700 Glyma.02G104200 Glyma.09G154600 Glyma.15G120100 Glyma.18G212400 Glyma.04G041800
Glyma.08G335900 Glyma.03G076900 Glyma.07G025500 Glyma.10G270300 Glyma.08G131800 Glyma.10G060200 Glyma.19G171100 Glyma.01G208500 Glyma.11G134800 Glyma.16G030400 Glyma.13G311900 Glyma.18G199900 Glyma.02G242400 Glyma.07G172600 Glyma.15G101100 Glyma.05G155300 Glyma.15G051100 Glyma.18G117700 Glyma.18G098200 Glyma.02G192700 Glyma.11G073900 Glyma.18G182600 Glyma.12G064000 Glyma.06G194900 Glyma.04G216200
Glyma.16G023300 Glyma.06G099100 Glyma.11G242400 Glyma.11G032200 Glyma.20G125600 Glyma.06G290000 Glyma.08G289300 Glyma.10G130100 Glyma.06G234400 Glyma.01G170100 Glyma.02G254900 Glyma.09G039700 Glyma.01G106000 Glyma.20G245300 Glyma.10G143900 Glyma.05G115200 Glyma.17G243400 Glyma.08G075000 Glyma.06G189000 Glyma.06G054200 Glyma.20G212900 Glyma.13G049600 Glyma.13G118200 Glyma.04G140400 Glyma.06G074800
Glyma.16G128600 Glyma.11G017400 Glyma.15G072600 Glyma.08G240200 Glyma.17G055800 Glyma.04G244900 Glyma.12G025000 Glyma.11G188100 Glyma.04G038200 Glyma.13G089800 Glyma.17G113600 Glyma.U011500 Glyma.15G034200 Glyma.11G086400 Glyma.02G031000 Glyma.05G081400 Glyma.05G113900 Glyma.06G234200 Glyma.08G168300 Glyma.20G245900 Glyma.06G289800 Glyma.19G071500 Glyma.18G093200 Glyma.01G191900 Glyma.17G080300
Glyma.15G113300 Glyma.20G084300 Glyma.07G221100 Glyma.04G001700 Glyma.08G135300 Glyma.10G089500 Glyma.04G025600 Glyma.06G177800 Glyma.17G159700 Glyma.07G258100 Glyma.06G314700 Glyma.04G253700 Glyma.02G186900 Glyma.11G054200 Glyma.12G226800 Glyma.03G098600 Glyma.05G207100 Glyma.04G065500 Glyma.02G156900 Glyma.15G098400 Glyma.20G115100 Glyma.01G174900 Glyma.05G054200 Glyma.05G110200 Glyma.04G067600
Glyma.07G120200 Glyma.17G215800 Glyma.11G140300 Glyma.01G134100 Glyma.14G106500 Glyma.11G011000 Glyma.03G161700 Glyma.05G193300 Glyma.11G056700 Glyma.06G196300 Glyma.04G031300 Glyma.08G137100 Glyma.13G118300 Glyma.04G098700 Glyma.16G119300 Glyma.06G118200 Glyma.15G197200 Glyma.02G190100 Glyma.12G111800 Glyma.20G141300 Glyma.06G207400 Glyma.19G203500 Glyma.04G012700 Glyma.06G144300 Glyma.15G051000
Glyma.03G064200 Glyma.19G088100 Glyma.06G039300 Glyma.12G139200 Glyma.20G102800 Glyma.05G030800 Glyma.10G025400 Glyma.09G097300 Glyma.03G224800 Glyma.12G159900 Glyma.03G019700 Glyma.20G235300 Glyma.11G225100 Glyma.06G126000 Glyma.20G151500 Glyma.14G103000 Glyma.03G186500 Glyma.07G089000 Glyma.16G003400 Glyma.08G278100 Glyma.10G229800 Glyma.15G167700 Glyma.03G227900 Glyma.13G060000 Glyma.15G005500
Glyma.04G254500 Glyma.15G261300 Glyma.18G211600
